One subsystem of Aliivibrio_sp__A13_bc59__testmultiplegenomes_RAST_fbamodel_SEED_model (TheMEMOLab/SalmonMicrobialGenomeAtlas_SMGA), a genome-scale metabolic model of Aliivibrio sp.: 64 reactions and 37 genes.
The model file names no subsystems; reactions are grouped by the subsystem or pathway that their identifiers have in BiGG, VMH, KEGG or MetaCyc, so a group may be only a fragment of its pathway.

reaction | equation | compartment | EC | gene rule | PMID
ATP:CMP phosphotransferase | ATP + CMP + H+ <=> ADP + CDP | cytosol_0 | 2.7.4.14, 2.7.4.25 | Aliivibrio_sp._A13_bc59__testmultiplegenomes.RAST.CDS.1496 | -
2'-Deoxycytidine diphosphate:oxidized-thioredoxin 2'-oxidoreductase | CDP + trdrd => H2O + dCDP + trdox | cytosol_0 | 1.17.4.1 | Aliivibrio_sp._A13_bc59__testmultiplegenomes.RAST.CDS.786 or Aliivibrio_sp._A13_bc59__testmultiplegenomes.RAST.CDS.787 | -
ATP dCDP phosphotransferase | ATP + dCDP <=> ADP + dCTP | cytosol_0 | 2.7.4.6 | Aliivibrio_sp._A13_bc59__testmultiplegenomes.RAST.CDS.181 | -
dCTP:cytidine 5'-phosphotransferase | dCTP + Cytidine <=> CMP + H+ + dCDP | cytosol_0 | 2.7.1.48 | Aliivibrio_sp._A13_bc59__testmultiplegenomes.RAST.CDS.1488 | -
ATP dCMP phosphotransferase | ATP + H+ + dCMP <=> ADP + dCDP | cytosol_0 | 2.7.4.14, 2.7.4.25 | Aliivibrio_sp._A13_bc59__testmultiplegenomes.RAST.CDS.1496 | -
dCTP:uridine 5'-phosphotransferase | Uridine + dCTP <=> H+ + UMP + dCDP | cytosol_0 | 2.7.1.48 | Aliivibrio_sp._A13_bc59__testmultiplegenomes.RAST.CDS.1488 | -
dATP:uridine 5'-phosphotransferase | dATP + Uridine <=> H+ + UMP + dADP | cytosol_0 | 2.7.1.48 | Aliivibrio_sp._A13_bc59__testmultiplegenomes.RAST.CDS.1488 | -
Uridine 5'-monophosphate phosphohydrolase | H2O + UMP => Phosphate + Uridine | cytosol_0 | 3.1.3.5 | (Aliivibrio_sp._A13_bc59__testmultiplegenomes.RAST.CDS.2373 or Aliivibrio_sp._A13_bc59__testmultiplegenomes.RAST.CDS.1790) or (Aliivibrio_sp._A13_bc59__testmultiplegenomes.RAST.CDS.1174 or Aliivibrio_sp._A13_bc59__testmultiplegenomes.RAST.CDS.353 or Aliivibrio_sp._A13_bc59__testmultiplegenomes.RAST.CDS.2795 or Aliivibrio_sp._A13_bc59__testmultiplegenomes.RAST.CDS.1082) or Aliivibrio_sp._A13_bc59__testmultiplegenomes.RAST.CDS.1790 | -
dTTP:uridine 5'-phosphotransferase | Uridine + TTP => H+ + UMP + dTDP | cytosol_0 | 2.7.1.48 | Aliivibrio_sp._A13_bc59__testmultiplegenomes.RAST.CDS.1488 | -
dGTP:uridine 5'-phosphotransferase | dGTP + Uridine <=> H+ + UMP + dGDP | cytosol_0 | 2.7.1.48 | Aliivibrio_sp._A13_bc59__testmultiplegenomes.RAST.CDS.1488 | -
ATP UMP phosphotransferase | ATP + H+ + UMP <=> ADP + UDP | cytosol_0 | 2.7.4.14, 2.7.4.22, 2.7.4.4 | Aliivibrio_sp._A13_bc59__testmultiplegenomes.RAST.CDS.1713 | -
dUTP:uridine 5'-phosphotransferase | Uridine + dUTP <=> H+ + UMP + dUDP | cytosol_0 | 2.7.1.48 | Aliivibrio_sp._A13_bc59__testmultiplegenomes.RAST.CDS.1488 | -
ITP:uridine 5'-phosphotransferase | ITP + Uridine <=> H+ + IDP + UMP | cytosol_0 | 2.7.1.48 | Aliivibrio_sp._A13_bc59__testmultiplegenomes.RAST.CDS.1488 | -
ITP:cytidine 5'-phosphotransferase | ITP + Cytidine <=> CMP + H+ + IDP | cytosol_0 | 2.7.1.48 | Aliivibrio_sp._A13_bc59__testmultiplegenomes.RAST.CDS.1488 | -
dUTP:cytidine 5'-phosphotransferase | dUTP + Cytidine <=> CMP + H+ + dUDP | cytosol_0 | 2.7.1.48 | Aliivibrio_sp._A13_bc59__testmultiplegenomes.RAST.CDS.1488 | -
ATP dUDP phosphotransferase | ATP + dUDP <=> ADP + dUTP | cytosol_0 | 2.7.4.6 | Aliivibrio_sp._A13_bc59__testmultiplegenomes.RAST.CDS.181 | -
ATP dUMP phosphotransferase | ATP + H+ + dUMP <=> ADP + dUDP | cytosol_0 | 2.7.4.4, 2.7.4.9 | Aliivibrio_sp._A13_bc59__testmultiplegenomes.RAST.CDS.1470 | -
dGTP:cytidine 5'-phosphotransferase | dGTP + Cytidine <=> CMP + H+ + dGDP | cytosol_0 | 2.7.1.48 | Aliivibrio_sp._A13_bc59__testmultiplegenomes.RAST.CDS.1488 | -
ATP dTDP phosphotransferase | ATP + dTDP <=> ADP + TTP | cytosol_0 | 2.7.4.6 | Aliivibrio_sp._A13_bc59__testmultiplegenomes.RAST.CDS.181 | -
dTTP:cytidine 5'-phosphotransferase | TTP + Cytidine => CMP + H+ + dTDP | cytosol_0 | 2.7.1.48 | Aliivibrio_sp._A13_bc59__testmultiplegenomes.RAST.CDS.1488 | -
ATP:dTMP phosphotransferase | ATP + H+ + dTMP <=> ADP + dTDP | cytosol_0 | 2.7.4.12, 2.7.4.13, 2.7.4.9 | Aliivibrio_sp._A13_bc59__testmultiplegenomes.RAST.CDS.1470 | -
UTP:uridine 5'-phosphotransferase | UTP + Uridine => UDP + H+ + UMP | cytosol_0 | 2.7.1.48 | Aliivibrio_sp._A13_bc59__testmultiplegenomes.RAST.CDS.1488 | -
Uridine phosphate alpha D ribosyltransferase | Phosphate + Uridine <=> Uracil + Ribose 1-phosphate | cytosol_0 | 2.4.2.2, 2.4.2.3 | Aliivibrio_sp._A13_bc59__testmultiplegenomes.RAST.CDS.1195 | -
UMP diphosphate phospho alpha D ribosyltransferase | Uracil + PRPP => PPi + H+ + UMP | cytosol_0 | 2.4.2.9 | Aliivibrio_sp._A13_bc59__testmultiplegenomes.RAST.CDS.1681 | -
deoxyuridine:orthophosphate 2-deoxy-D-ribosyltransferase | Phosphate + Deoxyuridine <=> Uracil + deoxyribose-1-phosphate | cytosol_0 | 2.4.2.1, 2.4.2.23, 2.4.2.3 | Aliivibrio_sp._A13_bc59__testmultiplegenomes.RAST.CDS.65 or Aliivibrio_sp._A13_bc59__testmultiplegenomes.RAST.CDS.2788 | -
thymidine phosphate deoxy alpha D ribosyltransferase | Phosphate + Thymidine <=> Thymine + deoxyribose-1-phosphate | cytosol_0 | 2.4.2.2, 2.4.2.4 | Aliivibrio_sp._A13_bc59__testmultiplegenomes.RAST.CDS.63 | -
GTP:uridine 5'-phosphotransferase | GTP + Uridine => GDP + H+ + UMP | cytosol_0 | 2.7.1.48 | Aliivibrio_sp._A13_bc59__testmultiplegenomes.RAST.CDS.1488 | -
ATP:uridine 5'-phosphotransferase | ATP + Uridine => ADP + H+ + UMP | cytosol_0 | 2.7.1.48 | Aliivibrio_sp._A13_bc59__testmultiplegenomes.RAST.CDS.1488 | -
dATP:cytidine 5'-phosphotransferase | dATP + Cytidine <=> CMP + H+ + dADP | cytosol_0 | 2.7.1.48 | Aliivibrio_sp._A13_bc59__testmultiplegenomes.RAST.CDS.1488 | -
ATP CDP phosphotransferase | ATP + CDP <=> ADP + CTP | cytosol_0 | 2.7.4.6 | Aliivibrio_sp._A13_bc59__testmultiplegenomes.RAST.CDS.181 | -
2 Deoxyuridine 5 triphosphate oxydized thioredoxin 2 oxidoreductase | CTP + trdrd => H2O + dCTP + trdox | cytosol_0 | 1.17.4.2 | Aliivibrio_sp._A13_bc59__testmultiplegenomes.RAST.CDS.3605 | -
CTP diphosphohydrolase diphosphate forming | H2O + CTP => PPi + CMP + 2 H+ | cytosol_0 | 3.6.1.-, 3.6.1.65, 3.6.1.8 | Aliivibrio_sp._A13_bc59__testmultiplegenomes.RAST.CDS.1797 | -
ATP 2 deoxy 5 hydroxymethylcytidine 5 diphosphate phosphotransferase | ATP + 2'-Deoxy-5-hydroxymethylcytidine-5'-diphosphate => ADP + 2'-Deoxy-5-hydroxymethylcytidine-5'-triphosphate | cytosol_0 | 2.7.4.6 | Aliivibrio_sp._A13_bc59__testmultiplegenomes.RAST.CDS.181 | -
2'-Deoxycytidine 5'-monophosphate phosphohydrolase | H2O + dCMP => Phosphate + Deoxycytidine | cytosol_0 | 3.1.3.-, 3.1.3.5 | Aliivibrio_sp._A13_bc59__testmultiplegenomes.RAST.CDS.1790 or (Aliivibrio_sp._A13_bc59__testmultiplegenomes.RAST.CDS.1082 or Aliivibrio_sp._A13_bc59__testmultiplegenomes.RAST.CDS.1174 or Aliivibrio_sp._A13_bc59__testmultiplegenomes.RAST.CDS.353 or Aliivibrio_sp._A13_bc59__testmultiplegenomes.RAST.CDS.2795) or (Aliivibrio_sp._A13_bc59__testmultiplegenomes.RAST.CDS.2373 or Aliivibrio_sp._A13_bc59__testmultiplegenomes.RAST.CDS.1790) | -
Deoxycytidine aminohydrolase | H2O + H+ + Deoxycytidine => NH3 + Deoxyuridine | cytosol_0 | 3.5.4.14, 3.5.4.5 | Aliivibrio_sp._A13_bc59__testmultiplegenomes.RAST.CDS.1140 | -
ATP:deoxyuridine 5'-phosphotransferase | ATP + Deoxyuridine => ADP + H+ + dUMP | cytosol_0 | 2.7.1.21 | Aliivibrio_sp._A13_bc59__testmultiplegenomes.RAST.CDS.1330 or Aliivibrio_sp._A13_bc59__testmultiplegenomes.RAST.CDS.1331 | -
2 Deoxyuridine 5 monophosphate phosphohydrolase | H2O + dUMP => Phosphate + Deoxyuridine | cytosol_0 | 3.1.3.5 | Aliivibrio_sp._A13_bc59__testmultiplegenomes.RAST.CDS.1790 or Aliivibrio_sp._A13_bc59__testmultiplegenomes.RAST.CDS.1790 or (Aliivibrio_sp._A13_bc59__testmultiplegenomes.RAST.CDS.1082 or Aliivibrio_sp._A13_bc59__testmultiplegenomes.RAST.CDS.353 or Aliivibrio_sp._A13_bc59__testmultiplegenomes.RAST.CDS.1174 or Aliivibrio_sp._A13_bc59__testmultiplegenomes.RAST.CDS.2795) or (Aliivibrio_sp._A13_bc59__testmultiplegenomes.RAST.CDS.2373 or Aliivibrio_sp._A13_bc59__testmultiplegenomes.RAST.CDS.1790) | -
5,10-Methylenetetrahydrofolate:dUMP C-methyltransferase | 5-10-Methylenetetrahydrofolate + dUMP => dTMP + Dihydrofolate | cytosol_0 | 2.1.1.45 | Aliivibrio_sp._A13_bc59__testmultiplegenomes.RAST.CDS.1846 | -
Thymidylate 5'-phosphohydrolase | H2O + dTMP => Phosphate + Thymidine | cytosol_0 | 3.1.3.35, 3.1.3.5 | (Aliivibrio_sp._A13_bc59__testmultiplegenomes.RAST.CDS.2373 or Aliivibrio_sp._A13_bc59__testmultiplegenomes.RAST.CDS.1790) or (Aliivibrio_sp._A13_bc59__testmultiplegenomes.RAST.CDS.1174 or Aliivibrio_sp._A13_bc59__testmultiplegenomes.RAST.CDS.353 or Aliivibrio_sp._A13_bc59__testmultiplegenomes.RAST.CDS.2795 or Aliivibrio_sp._A13_bc59__testmultiplegenomes.RAST.CDS.1082) or Aliivibrio_sp._A13_bc59__testmultiplegenomes.RAST.CDS.1790 | -
ATP:thymidine 5'-phosphotransferase | ATP + Thymidine => ADP + H+ + dTMP | cytosol_0 | 2.7.1.21 | Aliivibrio_sp._A13_bc59__testmultiplegenomes.RAST.CDS.1331 or Aliivibrio_sp._A13_bc59__testmultiplegenomes.RAST.CDS.1330 | -
UDP glucose glucophosphohydrolase | H2O + UDP-glucose => 2 H+ + Glucose-1-phosphate + UMP | cytosol_0 | 3.6.1.45, 3.6.1.8, 3.6.1.9 | Aliivibrio_sp._A13_bc59__testmultiplegenomes.RAST.CDS.1082 or Aliivibrio_sp._A13_bc59__testmultiplegenomes.RAST.CDS.353 | -
dCMP aminohydrolase | H2O + H+ + dCMP => NH3 + dUMP | cytosol_0 | 3.5.4.12 | Aliivibrio_sp._A13_bc59__testmultiplegenomes.RAST.CDS.3012 | -
Orotidine 5 phosphate diphosphate phospho alpha D ribosyl transferase | PRPP + Orotate => PPi + H+ + Orotidylic acid | cytosol_0 | 2.4.2.10 | Aliivibrio_sp._A13_bc59__testmultiplegenomes.RAST.CDS.2424 | -
orotidine 5 phosphate carboxy lyase UMP forming | H+ + Orotidylic acid => CO2 + UMP | cytosol_0 | 4.1.1.23 | Aliivibrio_sp._A13_bc59__testmultiplegenomes.RAST.CDS.1491 | -
(S)-Dihydroorotate amidohydrolase | H2O + S-Dihydroorotate <=> H+ + N-Carbamoyl-L-aspartate | cytosol_0 | 3.5.2.3 | Aliivibrio_sp._A13_bc59__testmultiplegenomes.RAST.CDS.2778 | -
2',3'-Cyclic CMP 3'-nucleotidohydrolase | H2O + 2',3'-Cyclic CMP => H+ + 3'-CMP | cytosol_0 | 3.1.4.16 | Aliivibrio_sp._A13_bc59__testmultiplegenomes.RAST.CDS.2652 or Aliivibrio_sp._A13_bc59__testmultiplegenomes.RAST.CDS.1174 | -
Cytidine-5'-monophosphate phosphohydrolase | H2O + CMP => Phosphate + Cytidine | cytosol_0 | 3.1.3.5, 3.1.3.91 | (Aliivibrio_sp._A13_bc59__testmultiplegenomes.RAST.CDS.1790 or Aliivibrio_sp._A13_bc59__testmultiplegenomes.RAST.CDS.2373) or (Aliivibrio_sp._A13_bc59__testmultiplegenomes.RAST.CDS.353 or Aliivibrio_sp._A13_bc59__testmultiplegenomes.RAST.CDS.1174 or Aliivibrio_sp._A13_bc59__testmultiplegenomes.RAST.CDS.2795 or Aliivibrio_sp._A13_bc59__testmultiplegenomes.RAST.CDS.1082) or Aliivibrio_sp._A13_bc59__testmultiplegenomes.RAST.CDS.1790 | -
GTP:cytidine 5'-phosphotransferase | GTP + Cytidine => GDP + CMP + H+ | cytosol_0 | 2.7.1.-, 2.7.1.48 | Aliivibrio_sp._A13_bc59__testmultiplegenomes.RAST.CDS.1488 | -
ATP:cytidine 5'-phosphotransferase | ATP + Cytidine => ADP + CMP + H+ | cytosol_0 | 2.7.1.-, 2.7.1.213, 2.7.1.48 | Aliivibrio_sp._A13_bc59__testmultiplegenomes.RAST.CDS.1488 | -
UTP:cytidine 5'-phosphotransferase | UTP + Cytidine => UDP + CMP + H+ | cytosol_0 | 2.7.1.48 | Aliivibrio_sp._A13_bc59__testmultiplegenomes.RAST.CDS.1488 | -
Cytidine aminohydrolase | H2O + H+ + Cytidine => NH3 + Uridine | cytosol_0 | 3.5.4.5 | Aliivibrio_sp._A13_bc59__testmultiplegenomes.RAST.CDS.1140 | -
2',3'-Cyclic UMP 3'-nucleotidohydrolase | H2O + 2',3'-Cyclic UMP => H+ + 3'-UMP | cytosol_0 | 3.1.4.16 | Aliivibrio_sp._A13_bc59__testmultiplegenomes.RAST.CDS.1174 or Aliivibrio_sp._A13_bc59__testmultiplegenomes.RAST.CDS.2652 | -
5-Methylcytosine aminohydrolase | H2O + H+ + 5-Methylcytosine => NH3 + Thymine | cytosol_0 | 3.5.4.1 | Aliivibrio_sp._A13_bc59__testmultiplegenomes.RAST.CDS.90 | -
hydrogen carbonate L glutamine amido ligase ADP forming carbamate phosphorylating | H2O + 2 ATP + L-Glutamine + H2CO3 => 2 ADP + Phosphate + L-Glutamate + 2 H+ + Carbamoylphosphate | cytosol_0 | 6.3.5.5 | Aliivibrio_sp._A13_bc59__testmultiplegenomes.RAST.CDS.31 and Aliivibrio_sp._A13_bc59__testmultiplegenomes.RAST.CDS.32 | -
Carbamoyl-phosphate:L-aspartate carbamoyltransferase | L-Aspartate + Carbamoylphosphate => Phosphate + H+ + N-Carbamoyl-L-aspartate | cytosol_0 | 2.1.3.2 | Aliivibrio_sp._A13_bc59__testmultiplegenomes.RAST.CDS.1903 or Aliivibrio_sp._A13_bc59__testmultiplegenomes.RAST.CDS.1904 | -
Cytidine 5 monophosphate phosphoribohydrolase | H2O + CMP <=> ribose-5-phosphate + Cytosine | cytosol_0 | 3.2.2.10 | Aliivibrio_sp._A13_bc59__testmultiplegenomes.RAST.CDS.158 | -
Cytosine aminohydrolase | H2O + H+ + Cytosine => NH3 + Uracil | cytosol_0 | 3.5.4.1 | Aliivibrio_sp._A13_bc59__testmultiplegenomes.RAST.CDS.90 | -
2 Deoxyuridine 5 diphosphate oxidized thioredoxin 2 oxidoreductase | UDP + trdrd => H2O + dUDP + trdox | cytosol_0 | 1.17.4.1 | Aliivibrio_sp._A13_bc59__testmultiplegenomes.RAST.CDS.786 or Aliivibrio_sp._A13_bc59__testmultiplegenomes.RAST.CDS.787 | -
NADPH oxidized thioredoxin oxidoreductase | NADP + trdrd => NADPH + H+ + trdox | cytosol_0 | 1.6.4.5, 1.8.1.9 | Aliivibrio_sp._A13_bc59__testmultiplegenomes.RAST.CDS.482 | -
ATP UDP phosphotransferase | ATP + UDP <=> ADP + UTP | cytosol_0 | 2.7.4.6 | Aliivibrio_sp._A13_bc59__testmultiplegenomes.RAST.CDS.181 | -
Uridine triphosphate pyrophosphohydrolase | H2O + UTP => PPi + 2 H+ + UMP | cytosol_0 | 3.6.1.19, 3.6.1.8 | Aliivibrio_sp._A13_bc59__testmultiplegenomes.RAST.CDS.1797 | -
UTP L glutamine amido ligase ADP forming | H2O + ATP + L-Glutamine + UTP => ADP + Phosphate + L-Glutamate + CTP + 2 H+ | cytosol_0 | 6.3.4.2 | Aliivibrio_sp._A13_bc59__testmultiplegenomes.RAST.CDS.1796 | -
2 Deoxyuridine 5 triphosphate oxydized thioredoxin 2 oxidoreductase | UTP + trdrd => H2O + dUTP + trdox | cytosol_0 | 1.17.4.2 | Aliivibrio_sp._A13_bc59__testmultiplegenomes.RAST.CDS.3605 | -
UTP:ammonia ligase(ADP-forming) | ATP + NH3 + UTP => ADP + Phosphate + CTP + 2 H+ | cytosol_0 | 6.3.4.2 | Aliivibrio_sp._A13_bc59__testmultiplegenomes.RAST.CDS.1796 | -

Genes: Aliivibrio_sp._A13_bc59__testmultiplegenomes.RAST.CDS.1496, Aliivibrio_sp._A13_bc59__testmultiplegenomes.RAST.CDS.181, Aliivibrio_sp._A13_bc59__testmultiplegenomes.RAST.CDS.1488, Aliivibrio_sp._A13_bc59__testmultiplegenomes.RAST.CDS.1790, Aliivibrio_sp._A13_bc59__testmultiplegenomes.RAST.CDS.1082, Aliivibrio_sp._A13_bc59__testmultiplegenomes.RAST.CDS.1174, Aliivibrio_sp._A13_bc59__testmultiplegenomes.RAST.CDS.353, Aliivibrio_sp._A13_bc59__testmultiplegenomes.RAST.CDS.2795, Aliivibrio_sp._A13_bc59__testmultiplegenomes.RAST.CDS.2373, Aliivibrio_sp._A13_bc59__testmultiplegenomes.RAST.CDS.3605, Aliivibrio_sp._A13_bc59__testmultiplegenomes.RAST.CDS.1491, Aliivibrio_sp._A13_bc59__testmultiplegenomes.RAST.CDS.90, Aliivibrio_sp._A13_bc59__testmultiplegenomes.RAST.CDS.3012, Aliivibrio_sp._A13_bc59__testmultiplegenomes.RAST.CDS.2424, Aliivibrio_sp._A13_bc59__testmultiplegenomes.RAST.CDS.2778, Aliivibrio_sp._A13_bc59__testmultiplegenomes.RAST.CDS.2652, Aliivibrio_sp._A13_bc59__testmultiplegenomes.RAST.CDS.1797, Aliivibrio_sp._A13_bc59__testmultiplegenomes.RAST.CDS.63, Aliivibrio_sp._A13_bc59__testmultiplegenomes.RAST.CDS.1330, Aliivibrio_sp._A13_bc59__testmultiplegenomes.RAST.CDS.1331, Aliivibrio_sp._A13_bc59__testmultiplegenomes.RAST.CDS.1681, Aliivibrio_sp._A13_bc59__testmultiplegenomes.RAST.CDS.1796, Aliivibrio_sp._A13_bc59__testmultiplegenomes.RAST.CDS.1903, Aliivibrio_sp._A13_bc59__testmultiplegenomes.RAST.CDS.1904, Aliivibrio_sp._A13_bc59__testmultiplegenomes.RAST.CDS.31, Aliivibrio_sp._A13_bc59__testmultiplegenomes.RAST.CDS.32, Aliivibrio_sp._A13_bc59__testmultiplegenomes.RAST.CDS.1195, Aliivibrio_sp._A13_bc59__testmultiplegenomes.RAST.CDS.1470, Aliivibrio_sp._A13_bc59__testmultiplegenomes.RAST.CDS.1140, Aliivibrio_sp._A13_bc59__testmultiplegenomes.RAST.CDS.158, Aliivibrio_sp._A13_bc59__testmultiplegenomes.RAST.CDS.786, Aliivibrio_sp._A13_bc59__testmultiplegenomes.RAST.CDS.787, Aliivibrio_sp._A13_bc59__testmultiplegenomes.RAST.CDS.1713, Aliivibrio_sp._A13_bc59__testmultiplegenomes.RAST.CDS.65, Aliivibrio_sp._A13_bc59__testmultiplegenomes.RAST.CDS.2788, Aliivibrio_sp._A13_bc59__testmultiplegenomes.RAST.CDS.482, Aliivibrio_sp._A13_bc59__testmultiplegenomes.RAST.CDS.1846

Subsystem: Pyrimidine metabolism